Bacterial chemotaxis - Bordetella genomosp. 8
KEGG pathway bgv02030
Organism: Bordetella genomosp. 8 (Prokaryotes > Bacteria > Betaproteobacteria > Bordetella)
The steps and any description are KEGG's general ones. This genome's genes are matched to them by orthology.
Class: Cellular Processes > Cell motility

Chemotaxis is the process by which cells sense chemical gradients in their environment and then move towards more favorable conditions. In chemotaxis, events at the receptors control autophosphorylation of the CheA histidine kinase, and the phosphohistidine is the substrate for the response regulator CheY, which catalyzes the transfer of the phosphoryl group to a conserved aspartate. The resulting CheY-P can interact with the switch mechanism in the motor. This interaction causes a change in behavior, such as in direction or speed of rotation of flagella.

## Interactions and regulation (reference wiring, genes placed by orthology)
* Key: -> activation, -| inhibition, => induced expression, =| repressed expression, --- binding, -+- dissociation, ..> indirect effect, -/- lost interaction, ... state change.
* CAL12_11825 [cheA]/CAL12_23740 [cheA] -> CAL12_11820 [cheY]/CAL12_11850 [cheY]/CAL12_23750 [cheY]; CAL12_11845 [cheB]/CAL12_22770 [cheB]/CAL12_23715 [cheB] (phosphorylation)
* CAL12_11845 [cheB]/CAL12_22770 [cheB]/CAL12_23715 [cheB] -> CAL12_04695 [mcp] group (CAL12_04695 [mcp], CAL12_16760 [mcp], CAL12_20620 [mcp], CAL12_22020 [mcp], CAL12_23735 [mcp], CAL12_23755 [mcp], CAL12_03905 [tsr], CAL12_11835 [tsr], CAL12_11945 [tsr], CAL12_11955 [tsr], CAL12_13705 [tsr]); CAL12_11165 [aer] (demethylation, inhibition)
* CAL12_11165 [aer] -> the complex of CAL12_11830 [cheW]/CAL12_23730 [cheW] + CAL12_11825 [cheA]/CAL12_23740 [cheA]
* CAL12_04695 [mcp] group -> the complex of CAL12_11830 [cheW]/CAL12_23730 [cheW] + CAL12_11825 [cheA]/CAL12_23740 [cheA]
* CAL12_11820 [cheY]/CAL12_11850 [cheY]/CAL12_23750 [cheY] ..> the complex of CAL12_11985 [fliN] + CAL12_11990 [fliM] + CAL12_12020 [fliG]
* the complex of CAL12_11985 [fliN] + CAL12_11990 [fliM] + CAL12_12020 [fliG] ..> the complex of CAL12_11810 [motA]/CAL12_13245 [motA] + motB/CAL12_13250 [motB]
* CAL12_25270 [cheD] -> CAL12_04695 [mcp] group; CAL12_11165 [aer]
* CAL12_11840 [cheR]/CAL12_22765 [cheR]/CAL12_23720 [cheR] -> CAL12_04695 [mcp] group; CAL12_11165 [aer] (methylation, inhibition)
* CAL12_11855 [cheZ] -| CAL12_11820 [cheY]/CAL12_11850 [cheY]/CAL12_23750 [cheY] (dephosphorylation)
* CAL12_11985 [fliN] -| CAL12_11820 [cheY]/CAL12_11850 [cheY]/CAL12_23750 [cheY] (dephosphorylation)
* Serine -> CAL12_03905 [tsr] group (CAL12_03905 [tsr], CAL12_11835 [tsr], CAL12_11945 [tsr], CAL12_11955 [tsr], CAL12_13705 [tsr])
* CAL12_03905 [tsr] group -> the complex of CAL12_11830 [cheW]/CAL12_23730 [cheW] + CAL12_11825 [cheA]/CAL12_23740 [cheA]

## Genes
* CAL12_04695: chemotaxis protein [K03406]
* CAL12_16760: hypothetical protein [K03406]
* CAL12_20620: hypothetical protein [K03406]
* CAL12_22020: methyl-accepting chemotaxis protein [K03406]
* CAL12_23735: methyl-accepting chemotaxis protein [K03406]
* CAL12_23755: hypothetical protein [K03406]
* CAL12_03905: hypothetical protein [K05874]
* CAL12_11835: chemotaxis protein [K05874]
* CAL12_11945: methyl-accepting chemotaxis protein [K05874]
* CAL12_11955: methyl-accepting chemotaxis protein [K05874]
* CAL12_13705: methyl-accepting chemotaxis protein [K05874]
* CAL12_11165: chemotaxis protein [K03776]
* CAL12_11825: chemotaxis protein CheA [K03407; EC 2.7.13.3]
* CAL12_23740: chemotaxis protein CheA [K03407; EC 2.7.13.3]
* CAL12_11830: chemotaxis protein CheW [K03408]
* CAL12_23730: chemotaxis protein CheW [K03408]
* CAL12_11820: two-component system response regulator [K03413]
* CAL12_11850: two-component system response regulator [K03413]
* CAL12_23750: two-component system response regulator [K03413]
* CAL12_11855: protein phosphatase CheZ [K03414]
* CAL12_11845: chemotaxis response regulator protein-glutamate methylesterase [K03412; EC 3.1.1.61, 3.5.1.44]
* CAL12_22770: chemotaxis protein CheB [K03412; EC 3.1.1.61, 3.5.1.44]
* CAL12_23715: chemotaxis response regulator protein-glutamate methylesterase [K03412; EC 3.1.1.61, 3.5.1.44]
* CAL12_25270: chemotaxis protein CheD [K03411; EC 3.5.1.44]
* CAL12_11840: chemotaxis protein CheR [K00575; EC 2.1.1.80]
* CAL12_22765: chemotaxis protein CheR [K00575; EC 2.1.1.80]
* CAL12_23720: SAM-dependent methyltransferase [K00575; EC 2.1.1.80]
* CAL12_12020: flagellar motor switch protein FliG [K02410]
* CAL12_11990: flagellar motor switch protein FliM [K02416]
* CAL12_11985: flagellar motor switch protein FliN [K02417]
* CAL12_11810: flagellar motor stator protein MotA [K02556]
* CAL12_13245: chemotaxis protein MotA [K02556]
* motB (CAL12_11815): flagellar motor protein MotB [K02557]
* CAL12_13250: hypothetical protein [K02557]
